Alpha-ribazole biosynthesis in Acidovorax kalamii

Class: Nucleoside biosynthesis. Proteins placed by automatic annotation (unreviewed entries).

Sub-pathway: alpha-ribazole from 5,6-dimethylbenzimidazole
Step 1 of 2: nicotinate-nucleotide--dimethylbenzimidazole phosphoribosyltransferase (EC 2.4.2.21). Genes: cobT (CBY09_06610, A0A235ER07)
  5,6-dimethylbenzimidazole + nicotinate beta-D-ribonucleotide = alpha-ribazole 5'-phosphate + nicotinate + H(+) [RHEA:11196]
